Pathway: Nucleotide excision repair - Sporomusa termitida
KEGG pathway sted03420
Organism: Sporomusa termitida (Prokaryotes > Bacteria > other Bacillota > Sporomusa)
Derived from the reference map by orthology, which does not show that the pathway is active here.
Class: Genetic Information Processing > Replication and repair

Nucleotide excision repair (NER) is a mechanism to recognize and repair bulky DNA damage caused by compounds, environmental carcinogens, and exposure to UV-light. In humans hereditary defects in the NER pathway are linked to at least three diseases: xeroderma pigmentosum (XP), Cockayne syndrome (CS), and trichothiodystrophy (TTD). The repair of damaged DNA involves at least 30 polypeptides within two different sub-pathways of NER known as transcription-coupled repair (TCR-NER) and global genome repair (GGR-NER). TCR refers to the expedited repair of lesions located in the actively transcribed strand of genes by RNA polymerase II (RNAP II). In GGR-NER the first step of damage recognition involves XPC-hHR23B complex together with XPE complex (in prokaryotes, uvrAB complex). The following steps of GGR-NER and TCR-NER are similar.

## Genes
mfd (SPTER_48190): Transcription-repair-coupling factor [K03723; EC 5.6.2.4]
uvrA (SPTER_33320): UvrABC system protein A [K03701]
uvrB (SPTER_33330): UvrABC system protein B [K03702]
uvrC (SPTER_33310): UvrABC system protein C [K03703]
helD_1 (SPTER_20530): DNA helicase IV [K03657; EC 5.6.2.4]
pcrA (SPTER_27840): ATP-dependent DNA helicase PcrA [K03657; EC 5.6.2.4]
helD_2 (SPTER_36380): DNA helicase IV [K03657; EC 5.6.2.4]
polA (SPTER_23530): DNA polymerase I [K02335; EC 2.7.7.7]
ligA (SPTER_27830): DNA ligase [K01972; EC 6.5.1.2]
SPTER_37830: rad3: DNA repair helicase (rad3) [K10844; EC 5.6.2.3]
